Lipopolysaccharide biosynthesis in Algicella marina

Class: Bacterial outer membrane biogenesis. Proteins placed by automatic annotation (unreviewed entries).

Member: 3-deoxy-8-phosphooctulonate synthase (EC 2.5.1.55). Genes: kdsA (GO499_10065, A0A6P1T7S4)
  D-arabinose 5-phosphate + phosphoenolpyruvate + H2O = 3-deoxy-alpha-D-manno-2-octulosonate-8-phosphate + phosphate [RHEA:14053]
